Organism: Rattus norvegicus
Source: TargetScanHuman 8.0
Method: default predictions from seed matches in 3' UTRs; a lower score predicts stronger repression; sites lie in this species' sequence aligned to the human 3' UTR, and genes are matched by the human symbol

Cumulative weighted context++ score -0.4 or lower (4):
- Sucla2 (succinate-CoA ligase ADP-forming subunit beta)
- AC005481.5
- Smim15 (small integral membrane protein 15)
- Eif2d (eukaryotic translation initiation factor 2D)

Score from -0.4 to -0.2 (12):
AC012360.2, Aptx, Ccdc122, Fam193b, Insm1, Necab1, Rhbdf2, Rsu1, Syap1, Sycp1, Tob1, Yy1

Score weaker than -0.2, or not scored (577):
9330159F19Rikl, Abhd2, Abraxas2, Acap2, Acsbg1, Acvr2b, Adcy5, Adipoq, Afg2a, Aftph, Agfg1, Ahsa2, Aida, Akirin1, Amer1, Amotl1, Ankrd12, Ankrd28, Antxr2, Ap5m1, Apbb2, App, Appbp2, Arcn1, Arfgef1,
Arhgap18, Arhgap26, Arhgap42, Arih1, Arih2, Armc8, Asb15, Asb7, Asxl3, Atg7, Atl1, Atp1a2, Atp2b4, ATP5J2-PTCD1, Atp6v1c2, Atp8a2, Atxn7, Atxn7l3b, Azin1, Bahd1, Baz2b, Bcl11b, Blmh, Bmp5, Bmpr2,
Bnc2, Brinp2, Brwd3, Bsnd, Btbd3, Btf3, Btrc, C12orf4, C16orf52, C17orf104, C17orf85, C18orf25, C20orf112, C2orf91, C5orf64, C9orf69, Cabs1, Cacng2, Cadm1, Cadm2, Calb1, Camlg, Cask, Casp9, Cast,
Ccdc80, Ccnf, Ccnt2, Cdc42, Cdc5l, Cdc73, Cdh11, Cdk5r1, Cdkn1b, Cdr2l, Celf1, Celf3, Cep41, Cep57, Chd7, Chd9, Cherp, Chic1, Chrm3, Chst2, Chsy3, Cldn1, Clk4, Clpx, Cltc,
Clybl, Cnst, Cntnap1, Cntnap2, Col1a1, Cpeb2, Cpeb3, Cramp1, Creb1, Crebbp, Crebrf, Csnk1a1, Csnk2a1, Ctdspl2, Cxcl13, Cxxc5, Dazap2, Dcbld2, Dcp1a, Dcx, Ddr2, Ddx3x, Ddx42, Dek, Dennd5b,
Dlc1, Dmac1, Dmd, Dnajc27, Dnajc8, Dpp9, Dusp13b, Dusp7, Dync1i2, Eda, Eed, Efemp1, Efr3b, Eif2s2, Eif3a, Eif4b, Eif4e, Eif4e3, Eif5a2, Eif5b, Elk4, Ep300, Epc1, Epc2, Epn2,
Ext1, Ext2, Fam120a, Fam124b, Far1, Fastkd2, Fbxl5, Fgf10, Fgf2, Fhl5, Ficd, FLJ00388, Fndc3a, Fndc3b, Foxd1, Foxj3, Foxk2, Fra10ac1, Frmd4a, Frmd4b, Fut8, Fut9, Fxr1, Fzd3, Gabra4,
Gdf6, Gid4, Gk5, Gnaz, Gosr1, Gpatch2l, Gpcpd1, Gpr12, Gpr37, Gpr85, Gria2, Grin2a, Grin2b, Grin3a, Gtf3c2, Gzf1, Hcn1, Hemk1, Herpud2, Hexim1, Hipk1, Hmgb2, Hmgn5, Hnmt, Hnrnpr,
Hnrnpu, Hnrnpul2, Hook1, Hook3, Hoxa13, Icmt, Ids, Ift74, Igdcc4, Igf1, Igfbpl1, Igsf10, Igsf11, Il13ra1, Il2, Ino80d, Ints2, Invs, Ipo5, Iqgap2, Irs1, Itga6, Jag1, Jag2, Jmy,
Jph3, Kazn, Kbtbd7, Kcmf1, Kctd16, Kctd3, Kdm5a, Kdm7a, KIAA0087, KIAA0355, KIAA1324L, Kif5a, Klf7, Klhl11, Klhl20, Kmt5b, Kpna1, Kpna6, Lamp1, Lamp2, Larp4b, Lcor, Leprotl1, Letmd1, Lhfpl2,
Lhx4, Lmbr1, Lpgat1, Lratd1, Lrrc10b, Mafg, Maml2, Man1a2, Map2, Map2k6, Map3k2, Mapk1, Marchf7, Mblac2, Mcfd2, Mctp1, Mdga1, Mdn1, Mettl24, Mex3a, Mex3b, Mib1, Micu3, Mier1, Mip,
Mitf, Mllt3, Mmaa, Mmab, Mme, Mms22l, Mon2, Morc1, Morc2, Mospd1, Mpp3, Mtf1, Mtss2, Mxi1, Myh7b, Myt1, Myt1l, N4bp2l1, Naa15, Nabp1, Nars1, Nasp, Nbeal1, Ncbp2, Ndufb9,
Negr1, Nfat5, Nle1, Nog, Npr3, Nr1d2, Nr5a2, Nras, Nrg2, Nsd1, Nsg2, Nus1, Nxph1, Ocln, Onecut2, Osbpl8, Ostf1, Otud4, Oxsr1, Pabpc1, Pak3, Pak5, Pald1, Pan3, Pappa2,
Pard3b, Parg, Pbx1, Pcbp3, Pcdha1, Pcdha10, Pcdha11, Pcdha12, Pcdha13, Pcdha2, Pcdha3, Pcdha4, Pcdha5, Pcdha6, Pcdha7, Pcdha8, Pcdha9, Pcdhac1, Pcdhac2, Pcdhb15, Pcsk1, Pdcd10, Pde3b, Pde4d, Pdgfc,
Pdk3, Pds5a, Pds5b, Peg3, Phip, Phlda3, Pid1, Pigv, Pik3c3, Pik3ca, Plekha3, Plppr4, Plxdc2, Plxna4, PP13439, Ppip5k2, Ppm1b, Ppp1cc, Ppp1r12a, Ppp1r12b, Prdx6, Prkca, Psd3, Psmd11, Psme3,
Pspc1, Ptcd1, Pten, Ptges3, Purb, Pxdc1, Qki, Qtman, Rab11b, Rab21, Rab6a, Rad54l2, Ralgps1, Rbfox1, Rbfox2, RBM23, Rbm26, Rbm38, Rbmx2, Rel, Rev1, Rims2, Riok3, Rnf11, Rnf125,
Rnf170, Rnf181, Rnf216, Rnf34, RP1-170O19.20, RP11-625H11.1, RP11-770J1.4, Rps15a, Rps6ka3, Rps6kb1, Rragc, Rsrc2, S100pbp, Sall1, Samd12, Samd4a, Samd8, Satb1, Sbno1, Scaf8, Scn1a, Scn2a, Scyl3, Sdc2, Sec31b,
Sec62, Senp6, Senp7, Septin7, Serac1, Sesn3, SETD8, SETD9, Sgms2, Sgpp2, Sh3rf1, Shank2, Shoc2, Sipa1l3, Skp1, Slc16a3, Slc17a8, Slc22a23, Slc23a2, Slc7a2, Slc9a2, Smad2, Smad6, Smarca5, Smlr1,
Smndc1, Smpd3, Smurf2, Snrnp48, Snx2, Snx27, Snx30, SOGA3, Sort1, Sox11, Sp3, Sp4, Sppl2a, Spryd3, Srek1, Srgap2, Srpk1, Srpk2, Srsf10, Ssbp2, Stag2, Stk17b, Stox2, Supt3h, Suz12,
Syt10, Syt11, Syt7, Sytl3, Tax1bp1, Tbc1d12, Tbc1d15, Tbcel, Tcf21, Tent4b, Tfap2b, Tfdp2, Tgfbr2, Tgfbrap1, Thap2, Themis, Ticam2, Timm8a1, Tiparp, Tlr3, Tmbim6, Tmco1, Tmed2, Tmed4, Tmed7,
TMED7-TICAM2, Tmem106b, Tmem151b, Tmem183a, Tmem184a, Tmem242, Tmem35a, Tmf1, Tmod1, Tnfaip1, Tnik, Tnks2, Tomm6, Top2b, Tpr, Tprg1, Trabd2b, Trappc8, Trim25, Trim67, Trip4, Trpc1, Trpm3, Tsc22d2, Tspyl1,
Tsr2, Ttc13, Ttpa, Tut4, Txlna, Ubac1, Ube2b, Ube2r2, Ube2w, Ubqln2, Ubr2, Ubxn7, Upf1, Usf2, Usp15, Utp4, Vapb, Vcf1, Vkorc1l1, Vps26b, Vps37a, Vsig4, Vta1, Wnk3, Wtip,
Wwc3, Xiap, Xpot, Yaf2, Yipf4, Zbtb20, Zbtb21, Zbtb39, Zbtb7a, Zc3h11a, Zc3h18, Zcchc14, Zdbf2, Zdhhc3, Zfand3, Zfand4, Zfp36l1, Zfp36l2, Zfp608, Zfp652, Zfp710, Zic5, ZNF281, ZNF385A, Znf81,
ZNF831, Zzz3

microRNA family: miR-186-5p (seed AAAGAAU)
Members: rno-miR-186-5p CAAAGAAUUCUCCUUUUGGGCU
